5-phospho-alpha-D-ribose 1-diphosphate biosynthesis in Mycobacterium basiliense

Class: Metabolic intermediate biosynthesis. Proteins placed by automatic annotation (unreviewed entries).

Sub-pathway: 5-phospho-alpha-D-ribose 1-diphosphate from D-ribose 5-phosphate (route I)
Step 1 of 1: ribose-phosphate diphosphokinase (EC 2.7.6.1). Genes: prs (MB901379_03919, A0A3S4BKP0)
  D-ribose 5-phosphate + ATP = 5-phospho-alpha-D-ribose 1-diphosphate + AMP + H(+) [RHEA:15609]
